One subsystem of 2786956.3 (emmamglass/ProbioticsAndWomensHealth), a genome-scale metabolic model of Phocaeicola faecalis: 3 reactions and 4 genes.
The model file names no subsystems; reactions are grouped by the subsystem or pathway that their identifiers have in BiGG, VMH, KEGG or MetaCyc, so a group may be only a fragment of its pathway.
Identifiers like ppy:PPE_03460 are KEGG genes, often of other species, which seem to stand in for this genome's matching genes.

1. rxn07486, EC 2.7.1.69
   L-Ascorbate + Protein N-pros-phosphohistidine <-> L-Ascorbate 6-phosphate + Protein histidine  (cytosol)
   Genes: ppy:PPE_03460

2. L-ascorbate 6-phosphate lactonase, EC 3.1.1.-
   H2O + L-Ascorbate 6-phosphate <-> 3-keto-L-gulonate-6-phosphate  (cytosol)
   Genes: hlc:CHINAEXTREME15090

3. L-Galactose:Nad+ 1-Oxidoreductase, EC 1.1.1.122, 1.1.1.316
   L-Galactose + NAD <-> L-Galactono-1,4-lactone + NADH + H+  (cytosol)
   Genes: rhoz:GXP67_16440 or ppsc:EHS13_10495

Genes: ppy:PPE_03460, hlc:CHINAEXTREME15090, rhoz:GXP67_16440, ppsc:EHS13_10495

Subsystem: Ascorbate and aldarate metabolism